# Nsf
Organism: Rattus norvegicus (translated from human by orthology)
Identifier: A0A8I6AP08

Regulation collected from pathway and interaction resources:
1. Cdk16 inhibits (majority of sources) or activates Nsf [REACH, SIGNOR, Sparser, Wang, phosphoELM; PMID 16461345, 21982980, 22796189, 26758690]
2. Fer (Tyrosine-protein kinase Fer) acts on Nsf [PhosphoPoint, PhosphoSite, iPTMnet, phosphoELM; PMID 15322554, 31194868]
3. Ptpn9 (Tyrosine-protein phosphatase non-receptor type 9) inhibits Nsf [DEPOD, HINT, HPRD, SIGNOR; PMID 15322554, 33764618]
4. A6JCB2 acts on Nsf [PhosphoSite, iPTMnet, phosphoELM; PMID 15322554]
5. Lrrk2 activates Nsf [PhosphoSite, REACH, RLIMS-P, SIGNOR, Sparser, iPTMnet; PMID 26758690]
6. Prkce activates Nsf [REACH, SIGNOR, Sparser, iPTMnet; PMID 20962217]
7. Ptpn1 (Tyrosine-protein phosphatase non-receptor type 1) inhibits Nsf [DEPOD, Wang; PMID 19208619]
8. Signalling regulators without a cited paper, each acts on Nsf: A6J4J4 [SPIKE]
9. Foxp3 regulates transcription of Nsf [HTRIdb; PMID 20554955]
10. Binding partners, no direction known: A0A8I5Y6P1 [HPRD, SPIKE; PMID 11680900]; A0A8I6AFJ3 [BioGRID, HPRD, SPIKE; PMID 12130635, 9697855, 16724110]; A6JE40 [HPRD, SPIKE; PMID 16169070]; App [InnateDB, SPIKE; PMID 16049941, 17145710]; Cep126 [HPRD, SPIKE; PMID 16169070, 17145710]; Csnk1g3 [SPIKE; PMID 20562859]; Eif3e [HPRD, SPIKE; PMID 16169070]; Gabbr1 [HPRD, SPIKE; PMID 16724110]; Gabbr2 [HPRD, IntAct, Lit-BM-17, SPIKE; PMID 16724110]; Gosr1 [HINT, HPRD, SPIKE; PMID 20562859, 35271311, 8636227, 9325254]; Luc7l2 [HPRD, SPIKE; PMID 16169070]; Napa [BioGRID, HINT, HPRD, IntAct, SPIKE; PMID 9362506, 20562859, 30833792, 35271311, 7622514, 15322554]; Napg [HINT, HPRD, SPIKE; PMID 12554740, 20562859, 33961781, 35271311]; Nsf [HINT, HPRD; PMID 20562859, 8051214]; Rab24 [SPIKE; PMID 20562859]; Rplp1 [HPRD, SPIKE; PMID 16169070]; Scfd1 [HINT, SPIKE; PMID 20562859, 35271311]; Sec22b [SPIKE; PMID 20562859]; Snap23 [SPIKE; PMID 20562859]; Snap29 [SPIKE; PMID 20562859]; Stx12 [HINT, SPIKE; PMID 20562859, 33961781, 35271311]; Stx5 [SPIKE; PMID 20562859]; Stx6 [HINT, SPIKE; PMID 20562859, 33961781, 35271311]; Stx7 [HINT, SPIKE; PMID 20562859, 35271311]; Stx8 [HINT, HPRD, SPIKE; PMID 20562859, 35271311, 10683148]; Vti1b [HINT, SPIKE; PMID 20562859, 35271311]